Neisseria gonorrhoeae SW0005

Carbohydrate-active enzymes of this genome, by CAZy family (locus or protein name [GenBank protein]).
Taxonomy ID: 485
Lineage: cellular organisms; Bacteria; Pseudomonadati; Pseudomonadota; Betaproteobacteria; Neisseriales; Neisseriaceae; Neisseria
Glycoside Hydrolases (GH) in 7 proteins; GlycosylTransferases (GT) in 20 proteins; Carbohydrate Esterases (CE) in 1 proteins; Carbohydrate-Binding Modules (CBM) in 3 proteins

GH3
  IBX76_00700 (NagZ) [QOG38825.1]
GH23
  IBX76_05180 [QOG38741.1]
  IBX76_11020 [QOG37893.1]
GH23+CBM50+CBM50
  IBX76_03115 [QOG38438.1]
GH102
  IBX76_10530 [QOG38983.1]
GH103
  IBX76_03200 (MltB) [QOG38454.1]
GHnc
  IBX76_08745 [QOG37548.1]
GT2
  IBX76_06865 [QOG37248.1]
  IBX76_01050 (PglE) [QOG38831.1]
  IBX76_11120 [QOG37910.1]
GT4
  IBX76_10695 [QOG38990.1]
  IBX76_08935 [QOG37579.1]
  IBX76_06870 [QOG37249.1]
  IBX76_00465 [QOG37996.1]
  IBX76_00460 [QOG37995.1]
GT9
  IBX76_04955 (WaaF) [QOG38719.1]
  IBX76_09905 (WaaC) [QOG37726.1]
GT19
  IBX76_09050 (LpxB) [QOG38958.1]
GT25
  IBX76_11110 [QOG37909.1]
  IBX76_11125 [QOG37911.1]
GT28
  IBX76_07750 (MurG) [QOG37386.1]
GT30
  IBX76_09810 (WaaA) [QOG37708.1]
GT51
  IBX76_08110 (MtgA) [QOG37444.1]
  IBX76_00525 [QOG38008.1]
GT52
  IBX76_05405 (LsT) [QOG38773.1]
GT104
  IBX76_04735 (EarP) [QOG38688.1]
GT119
  IBX76_07755 [QOG38940.1]
CE11
  IBX76_10615 [QOG37833.1]
CBM50
  IBX76_09570 [QOG37674.1]
  IBX76_05275 [QOG38755.1]